Pathway: Pantothenate and CoA biosynthesis - Pectobacterium brasiliense
KEGG pathway pbra00770
Organism: Pectobacterium brasiliense (Prokaryotes > Bacteria > Enterobacteria > Pectobacterium)
Derived from the reference map by orthology, which does not show that the pathway is active here.
Class: Metabolism > Metabolism of cofactors and vitamins

Pantothenate biosynthesis, valine/L-aspartate => pantothenate (module M00119, complete in this genome)
Step 1: L-Valine <=> 3-Methyl-2-oxobutanoic acid. L-Valine + 2-Oxoglutarate <=> 3-Methyl-2-oxobutanoic acid + L-Glutamate (R01214, EC 2.6.1.42). Catalysed by branched-chain amino acid aminotransferase: B5S52_01070, B5S52_08040.
Step 2: 3-Methyl-2-oxobutanoic acid => 2-Dehydropantoate. 5,10-Methylenetetrahydrofolate + 3-Methyl-2-oxobutanoic acid + H2O <=> Tetrahydrofolate + 2-Dehydropantoate (R01226, EC 2.1.2.11). Catalysed by 3-methyl-2-oxobutanoate hydroxymethyltransferase: B5S52_05995.
Step 3: 2-Dehydropantoate <=> (R)-Pantoate. (R)-Pantoate + NADP+ <=> 2-Dehydropantoate + NADPH + H+ (R02472, EC 1.1.1.169). Catalysed by 2-dehydropantoate 2-reductase: B5S52_14195, B5S52_16340.
Step 4: New starting compound: L-Aspartate => beta-Alanine. L-Aspartate <=> beta-Alanine + CO2 (R00489, EC 4.1.1.11). Catalysed by aspartate 1-decarboxylase: B5S52_05985.
Step 5: (R)-Pantoate + beta-Alanine => Pantothenate. ATP + (R)-Pantoate + beta-Alanine <=> AMP + Diphosphate + Pantothenate (R02473, EC 6.3.2.1). Catalysed by pantoate--beta-alanine ligase: B5S52_05990.

Coenzyme A biosynthesis, pantothenate => CoA (module M00120, complete in this genome)
Step 1: Pantothenate => D-4'-Phosphopantothenate. ATP + Pantothenate <=> ADP + D-4'-Phosphopantothenate (R03018, EC 2.7.1.33). Catalysed by type I pantothenate kinase: B5S52_20815.
Step 2: D-4'-Phosphopantothenate => (R)-4'-Phosphopantothenoyl-L-cysteine. CTP + D-4'-Phosphopantothenate + L-Cysteine <=> CMP + Diphosphate + (R)-4'-Phosphopantothenoyl-L-cysteine (R04231, EC 6.3.2.5). Catalysed by phosphopantothenoylcysteine decarboxylase / phosphopantothenate---cysteine ligase: B5S52_21150.
Step 3: (R)-4'-Phosphopantothenoyl-L-cysteine => Pantetheine 4'-phosphate. (R)-4'-Phosphopantothenoyl-L-cysteine <=> Pantetheine 4'-phosphate + CO2 (R03269, EC 4.1.1.36). Catalysed by phosphopantothenoylcysteine decarboxylase / phosphopantothenate---cysteine ligase: B5S52_21150.
Step 4: Pantetheine 4'-phosphate <=> Dephospho-CoA. ATP + Pantetheine 4'-phosphate <=> Diphosphate + Dephospho-CoA (R03035, EC 2.7.7.3). Catalysed by pantetheine-phosphate adenylyltransferase: B5S52_21120.
Step 5: Dephospho-CoA => CoA. ATP + Dephospho-CoA <=> ADP + CoA (R00130, EC 2.7.1.24). Catalysed by dephospho-CoA kinase: B5S52_03600.

Further reactions
  Pantetheine 4'-phosphate <=> Dephospho-CoA. Dephospho-CoA + H2O <=> Pantetheine 4'-phosphate + AMP (R03036, EC 3.6.1.9). Catalysed by nucleoside triphosphate diphosphatase: B5S52_04730.
  CoA + Apo-[acyl-carrier protein] => Acyl-carrier protein + Adenosine 3',5'-bisphosphate. CoA + Apo-[acyl-carrier protein] <=> Adenosine 3',5'-bisphosphate + Acyl-carrier protein (R01625, EC 2.7.8.7). Catalysed by holo-[acyl-carrier protein] synthase: acpS (B5S52_06280); enterobactin synthetase component D / holo-[acyl-carrier protein] synthase: B5S52_19355.
  Acyl-carrier protein => Pantetheine 4'-phosphate + Apo-[acyl-carrier protein]. Acyl-carrier protein + H2O <=> Pantetheine 4'-phosphate + Apo-[acyl-carrier protein] (R01623, EC 3.1.4.14). Catalysed by acyl carrier protein phosphodiesterase: B5S52_16430.
  Pyruvate => (S)-2-Acetolactate. (S)-2-Acetolactate + CO2 <=> 2 Pyruvate (R00226, EC 2.2.1.6). Catalysed by acetolactate synthase I/II/III large subunit: B5S52_01060, B5S52_03350, B5S52_03470, B5S52_18475; acetolactate synthase I/III small subunit: B5S52_03345, B5S52_03475; acetolactate synthase II small subunit: B5S52_01065.
  (S)-2-Acetolactate => (R)-2,3-Dihydroxy-3-methylbutanoate. (R)-2,3-Dihydroxy-3-methylbutanoate + NADP+ <=> (S)-2-Acetolactate + NADPH + H+ (R04439, EC 1.1.1.86). Catalysed by ketol-acid reductoisomerase: B5S52_01100.
  (R)-2,3-Dihydroxy-3-methylbutanoate => 3-Methyl-2-oxobutanoic acid. (R)-2,3-Dihydroxy-3-methylbutanoate <=> 3-Methyl-2-oxobutanoic acid + H2O (R04441, EC 4.2.1.9). Catalysed by dihydroxy-acid dehydratase: B5S52_01075.
  Pantetheine => Pantetheine 4'-phosphate. ATP + Pantetheine <=> ADP + Pantetheine 4'-phosphate (R02971, EC 2.7.1.33). Catalysed by type I pantothenate kinase: B5S52_20815.
  N-((R)-Pantothenoyl)-L-cysteine => (R)-4'-Phosphopantothenoyl-L-cysteine. ATP + N-((R)-Pantothenoyl)-L-cysteine <=> ADP + (R)-4'-Phosphopantothenoyl-L-cysteine (R04391, EC 2.7.1.33). Catalysed by type I pantothenate kinase: B5S52_20815.

Modules complete in this genome
  Valine/isoleucine biosynthesis, pyruvate => valine / 2-oxobutanoate => isoleucine (M00019)
  Pantothenate biosynthesis, valine/L-aspartate => pantothenate (M00119)
  Coenzyme A biosynthesis, pantothenate => CoA (M00120)
